Cobalamine/B12 biosynthesis in Caenibius tardaugens NBRC 16725

Genome GCF_003860345.1 (Alphaproteobacteria); 19 of 24 orthologous groups present.

- CysG, Uroporphyrinogen-III C-methyltransferase (COG0007; EC 2.1.1.107): EGO55_RS13370 (WP_021690407.1, 255 aa), EGO55_RS14875 (WP_021688587.1, 258 aa)
- CobF, Precorrin-2 methylase (COG2243; EC 2.1.1.130): EGO55_RS18810 (WP_021690582.1, 249 aa), EGO55_RS18845 (WP_040716069.1, 254 aa)
- CobJ, Precorrin-3B methylase (COG1010; EC 2.1.1.131): EGO55_RS18815 (WP_021690581.1, 264 aa)
- CobM, Precorrin-4 methylase (COG2875; EC 2.1.1.133;EC 2.1.1.271): EGO55_RS18835 (WP_021690577.1, 261 aa)
- CobK, Precorrin-6x reductase (COG2099; EC 1.3.1.54): EGO55_RS18820 (WP_021690580.1, 253 aa)
- CobL, Precorrin-6B methylase 1 (COG2241; EC 2.1.1.132): EGO55_RS18825 (WP_021690579.1, 406 aa)
- CobL, Precorrin-6B methylase 2 (COG2242; EC 2.1.1.132): EGO55_RS18825 (WP_021690579.1, 406 aa)
- CobH, Precorrin-8X methylmutase CbiC/CobH (COG2082; EC 5.4.99.61): EGO55_RS18805 (WP_021690583.1, 209 aa)
- CobB, Cobyrinic acid a,c-diamide synthase (COG1797; EC 6.3.5.9;EC6.3.5.11): EGO55_RS18840 (WP_040716167.1, 441 aa)
- CobN, Cobalamin biosynthesis protein CobN, Mg-chelatase (COG1429; EC 6.6.1.2): EGO55_RS18795 (WP_021690585.1, 1097 aa)
- CobT2, Cobalamin biosynthesis cobaltochelatase CobT subunit (COG4547; EC 6.6.1.2): EGO55_RS00420 (WP_021689004.1, 606 aa)
- BtuR, ATP:corrinoid adenosyltransferase (COG2109; EC 2.5.1.17): EGO55_RS18850 (WP_021690574.1, 208 aa)
- PduO, Cob(II)alamin adenosyltransferase (COG2096; EC 2.5.1.17): EGO55_RS11435 (WP_021690031.1, 189 aa)
- CobQ, Cobyric acid synthase (COG1492; EC 6.3.5.10): EGO55_RS10940 (WP_021691608.1, 486 aa), EGO55_RS18890 (WP_021690566.1, 491 aa)
- CbiB, Cobalamin biosynthesis protein CobD/CbiB (COG1270; EC 6.3.1.10): EGO55_RS18885 (WP_021690567.1, 305 aa)
- CobY, GTP:adenosylcobinamide-phosphate guanylyltransferase (COG2266; EC 2.7.7.62): EGO55_RS09320 (WP_021689688.1, 256 aa)
- CobU, Adenosyl cobinamide kinase/adenosyl cobinamide phosphate guanylyltransferase (COG2087; EC 2.7.7.62;EC 2.7.1.156): EGO55_RS18895 (WP_021690565.1, 168 aa)
- CobS, Cobalamin synthase CobS (adenosylcobinamide-GDP ribazoletransferase) (COG0368; EC 2.7.8.26): EGO55_RS18875 (WP_021690569.1, 242 aa)
- CobT, NaMN:DMB phosphoribosyltransferase (COG2038; EC 2.4.2.21): EGO55_RS18865 (WP_021690571.1, 338 aa)
Not found in this genome: CbiK (COG4822), SirB (COG2138), CbiG (COG2073), CbiD (COG1903), CbiZ (COG1865)
